Organism: Nocardia speluncae. Proteins placed by automatic annotation (unreviewed entries).

Member: 2-phospho-L-lactate transferase (EC 2.7.8.28). Genes: fbiA (HGA13_13245, A0A846XF82)
  enolpyruvoyl-2-diphospho-5'-guanosine + 7,8-didemethyl-8-hydroxy-5-deazariboflavin = dehydro coenzyme F420-0 + GMP + H(+) [RHEA:27510]
Member: phosphoenolpyruvate guanylyltransferase (EC 2.7.7.105). Genes: cofC (HGA13_19720, A0A846XH13)
  phosphoenolpyruvate + GTP + H(+) = enolpyruvoyl-2-diphospho-5'-guanosine + diphosphate [RHEA:30519]
Member: coenzyme F420-1:gamma-L-glutamate ligase (EC 6.3.2.34); coenzyme F420-0:L-glutamate ligase (EC 6.3.2.31); dehydro coenzyme F420 reductase (EC 1.3.8.17). Genes: fbiB (HGA13_13240, A0A846XJQ5)
  oxidized coenzyme F420-1 + GTP + L-glutamate = oxidized coenzyme F420-2 + GDP + phosphate + H(+) [RHEA:30523]
  oxidized coenzyme F420-0 + GTP + L-glutamate = oxidized coenzyme F420-1 + GDP + phosphate + H(+) [RHEA:30555]
  oxidized coenzyme F420-0 + FMN + H(+) = dehydro coenzyme F420-0 + FMNH2 [RHEA:60360]

Pathway: coenzyme F420 biosynthesis (cofactor biosynthesis) in Nocardia speluncae.
